A KEGG organism pathway
Organism: Streptomyces yangpuensis (Prokaryotes > Bacteria > Actinomycetota > Streptomyces)
Genes are placed on KEGG's reference pathway by orthology. The organism may not use every step.

Reactions:
- UDP-glucose => UDP-glucuronate. UDP-glucose + H2O + 2 NAD+ <=> UDP-glucuronate + 2 NADH + 2 H+ (R00286, EC 1.1.1.22). Catalysed by UDPglucose 6-dehydrogenase: NRK68_10775, NRK68_13500, NRK68_24750.
- L-Gulonate <=> L-Gulono-1,4-lactone. L-Gulono-1,4-lactone + H2O <=> L-Gulonate (R02933, EC 3.1.1.17). Catalysed by gluconolactonase: NRK68_16485.
- D-Glucuronolactone <=> D-Glucarate. D-Glucuronolactone + NAD+ + 2 H2O <=> D-Glucarate + NADH + H+ (R02957, EC 1.2.1.3). Catalysed by aldehyde dehydrogenase (NAD+): NRK68_04385, NRK68_06315, NRK68_07605, NRK68_10650, NRK68_18635, NRK68_21080.
- 2,5-Dioxopentanoate <=> 2-Oxoglutarate. 2,5-Dioxopentanoate + NADP+ + H2O <=> 2-Oxoglutarate + NADPH + H+ (R00264, EC 1.2.1.3). Catalysed by aldehyde dehydrogenase (NAD+): NRK68_04385, NRK68_06315, NRK68_07605, NRK68_10650, NRK68_18635, NRK68_21080.

This pathway is Ascorbate and aldarate metabolism - Streptomyces yangpuensis.
KEGG pathway syan00053
Class: Metabolism > Carbohydrate metabolism
